Organism: Actinocorallia herbida. Proteins placed by automatic annotation (unreviewed entries).

Sub-pathway: L-homoserine from L-aspartate
Step 1 of 3: aspartate kinase (EC 2.7.2.4). Genes: EDD29_8607 (A0A3N1DBL7)
  L-aspartate + ATP = 4-phospho-L-aspartate + ADP [RHEA:23776]
Step 2 of 3: aspartate-semialdehyde dehydrogenase (EC 1.2.1.11). Genes: asd (EDD29_8608, A0A3N1DBG0)
  L-aspartate 4-semialdehyde + phosphate + NADP(+) = 4-phospho-L-aspartate + NADPH + H(+) [RHEA:24284]
Step 3 of 3: homoserine dehydrogenase (EC 1.1.1.3). Genes: EDD29_7586 (A0A3N1D8K0)
  L-homoserine + NAD(+) = L-aspartate 4-semialdehyde + NADH + H(+) [RHEA:15757]
  L-homoserine + NADP(+) = L-aspartate 4-semialdehyde + NADPH + H(+) [RHEA:15761]

Sub-pathway: L-methionine from L-homocysteine (MetH route)
Step 1 of 1: methionine synthase (EC 2.1.1.13). Genes: EDD29_3910 (A0A3N1CYN9)
  (6S)-5-methyl-5,6,7,8-tetrahydrofolate + L-homocysteine = (6S)-5,6,7,8-tetrahydrofolate + L-methionine [RHEA:11172]

Sub-pathway: O-acetyl-L-homoserine from L-homoserine
Step 1 of 1: homoserine O-acetyltransferase (EC 2.3.1.31). Genes: metXA (EDD29_3432, A0A3N1CX54)
  L-homoserine + acetyl-CoA = O-acetyl-L-homoserine + CoA [RHEA:13701]

Pathway: L-methionine biosynthesis via de novo pathway (amino-acid biosynthesis) in Actinocorallia herbida.
